Fe-Mo cofactor biosynthesis in Chitinophaga niastensis

Class: Cofactor biosynthesis. Proteins placed by automatic annotation (unreviewed entries).

Other members. Genes: CLV51_103281 (A0A2P8HJ97), CLV51_102840 (A0A2P8HP29), CLV51_101802 (A0A2P8HTB3)
